Pathway: IgSF CAM signaling - Metarhizium robertsii
KEGG pathway maj04517
Organism: Metarhizium robertsii (Eukaryotes > Fungi > Ascomycetes > Sordariomycetes)
The steps and any description are KEGG's general ones. This genome's genes are matched to them by orthology.

Interactions and regulation (reference wiring, genes placed by orthology):
* Key: -> activation, -| inhibition, => induced expression, =| repressed expression, --- binding, -+- dissociation, ..> indirect effect, -/- lost interaction, ... state change.
* MAA_02118 [PAK1] -> MAA_03565 [CDC42]; MAA_03762 [RAC1]
* MAA_08044 [ARF6] -> MAA_03762 [RAC1]
* MAA_03848 [WASL] -> MAA_01689 [ARPC5] group (MAA_01689 [ARPC5], MAA_09296 [ARPC4], MAA_10288 [ARPC3], MAA_04112 [ARPC1A_B], MAA_02630 [ACTR3], MAA_08046 [ACTR2], MAA_04339 [ARPC2]) (indirect effect)

Genes:
* MAA_01862: Tubulin alpha chain [K07374]
* MAA_04301: tubulin alpha-2 chain [K07374]
* MAA_02081: Tubulin beta chain [K07375]
* MAA_05421: beta-tubulin [K07375]
* MAA_05388: Small GTPase superfamily, Rho type [K04513]
* MAA_02118: PakB [K04409; EC 2.7.11.1]
* MAA_03565: Small GTPase superfamily, Rho type [K04393]
* MAA_03762: Small GTPase superfamily, Rho type [K04392]
* MAA_07562: glycogen synthase kinase 3 [K03083; EC 2.7.11.26]
* MAA_03848: evh1 [K23612]
* MAA_00845: myosin-11-like protein [K10352]
* MAA_08044: Small GTPase superfamily, ARF type [K07941]
* MAA_08046: actin-related protein 2 [K17260]
* MAA_02630: Actin-like protein 3 [K18584]
* MAA_04112: actin related protein 2/3 complex subunit [K05757]
* MAA_04339: Arp2/3 complex [K05758]
* MAA_10288: ARP2/3 complex, p21-Arc subunit [K05756]
* MAA_09296: ARP23 complex 20kDa subunit [K05755]
* MAA_01689: ARP2/3 complex 16kDa subunit (p16-Arc) [K05754]
* MAA_07035: protein kinase [K02677; EC 2.7.11.13]
